# Glycolysis / Gluconeogenesis - Pseudomonas silvicola
KEGG pathway psiv00010
Organism: Pseudomonas silvicola (Prokaryotes > Bacteria > other Gammaproteobacteria > Pseudomonas)
The steps and any description are KEGG's general ones. This genome's genes are matched to them by orthology.
Only part of this genome's gene assignments is listed here.
Class: Metabolism > Carbohydrate metabolism

Gluconeogenesis, oxaloacetate => fructose-6P (module M00003, complete in this genome)
Step 1: Oxaloacetate => Phosphoenolpyruvate. Reaction R00431 or R00726 or R00341.
Step 2: Phosphoenolpyruvate <=> 2-Phospho-D-glycerate. 2-Phospho-D-glycerate <=> Phosphoenolpyruvate + H2O (R00658, EC 4.2.1.11). Catalysed by enolase 1/2/3: eno (LZ023_11800).
Step 3: 2-Phospho-D-glycerate <=> 3-Phospho-D-glycerate (R01518, EC 5.4.2.12). Catalysed by 2,3-bisphosphoglycerate-independent phosphoglycerate mutase: gpmI (LZ023_02395).
Step 4: 3-Phospho-D-glycerate <=> 3-Phospho-D-glyceroyl phosphate. Reaction R01512.
Step 5: 3-Phospho-D-glyceroyl phosphate <=> D-Glyceraldehyde 3-phosphate. Reaction R01061 or R01063.
Step 6: D-Glyceraldehyde 3-phosphate <=> Glycerone phosphate (R01015, EC 5.3.1.1). Catalysed by triosephosphate isomerase (TIM): tpiA (LZ023_00385).
Step 7: Glycerone phosphate + D-Glyceraldehyde 3-phosphate <=> D-Fructose 1,6-bisphosphate. D-Fructose 1,6-bisphosphate <=> Glycerone phosphate + D-Glyceraldehyde 3-phosphate (R01068, EC 4.1.2.13). Catalysed by fructose-bisphosphate aldolase, class II: fba (LZ023_06540).
Step 8: D-Fructose 1,6-bisphosphate => D-Fructose 6-phosphate. D-Fructose 1,6-bisphosphate + H2O <=> D-Fructose 6-phosphate + Orthophosphate (R00762, EC 3.1.3.11). Catalysed by fructose-1,6-bisphosphatase I: LZ023_02305.

Pyruvate oxidation, pyruvate => acetyl-CoA (module M00307, complete in this genome)
Step 1: Pyruvate + Thiamin diphosphate => 2-(alpha-Hydroxyethyl)thiamine diphosphate. Pyruvate + Thiamin diphosphate <=> 2-(alpha-Hydroxyethyl)thiamine diphosphate + CO2 (R00014, EC 1.2.4.1). Catalysed by pyruvate dehydrogenase E1 component: aceE (LZ023_01770), mdeB (LZ023_14580), aceE (LZ023_21200).
Step 2: 2-(alpha-Hydroxyethyl)thiamine diphosphate + Enzyme N6-(lipoyl)lysine <=> [Dihydrolipoyllysine-residue acetyltransferase] S-acetyldihydrolipoyllysine + Thiamin diphosphate (R03270, EC 1.2.4.1). Catalysed by pyruvate dehydrogenase E1 component: aceE, mdeB.
Step 3: [Dihydrolipoyllysine-residue acetyltransferase] S-acetyldihydrolipoyllysine <=> Acetyl-CoA + Enzyme N6-(dihydrolipoyl)lysine. Acetyl-CoA + Enzyme N6-(dihydrolipoyl)lysine <=> CoA + [Dihydrolipoyllysine-residue acetyltransferase] S-acetyldihydrolipoyllysine (R02569, EC 2.3.1.12). Catalysed by pyruvate dehydrogenase E2 component (dihydrolipoyllysine-residue acetyltransferase): aceF (LZ023_01775), LZ023_15450.
* Alternative to steps 1-3: Pyruvate => Acetyl-CoA. Pyruvate + CoA + NAD+ <=> Acetyl-CoA + CO2 + NADH + H+ (R00209, EC 1.2.1.104). Catalysed by pyruvate dehydrogenase E1 component: aceE, mdeB; dihydrolipoyl dehydrogenase: lpdA (LZ023_29790); pyruvate dehydrogenase E2 component (dihydrolipoyllysine-residue acetyltransferase): aceF, LZ023_15450.
Step 4: Enzyme N6-(dihydrolipoyl)lysine <=> Enzyme N6-(lipoyl)lysine. Enzyme N6-(dihydrolipoyl)lysine + NAD+ <=> Enzyme N6-(lipoyl)lysine + NADH + H+ (R07618, EC 1.8.1.4). Catalysed by dihydrolipoyl dehydrogenase: lpdA.

Glycolysis (Embden-Meyerhof pathway), glucose => pyruvate (module M00001, partly present)
Step 1: alpha-D-Glucose => alpha-D-Glucose 6-phosphate. Reaction R01786 or R02189 or R09085.
Step 2: alpha-D-Glucose 6-phosphate <=> D-Fructose 6-phosphate (R13199, EC 5.3.1.9). Catalysed by glucose-6-phosphate isomerase: pgi (LZ023_00300).
Step 3: D-Fructose 6-phosphate => D-Fructose 1,6-bisphosphate. Reaction R00756 or R05805.
Step 4: D-Fructose 1,6-bisphosphate <=> Glycerone phosphate + D-Glyceraldehyde 3-phosphate. Reaction R01068 (fba), as in step 7 of module M00003.
Step 5: Glycerone phosphate <=> D-Glyceraldehyde 3-phosphate. Reaction R01015 (tpiA), as in step 6 of module M00003.
Step 6: D-Glyceraldehyde 3-phosphate <=> 3-Phospho-D-glyceroyl phosphate. Reaction R01061 or R01063.
Step 7: 3-Phospho-D-glyceroyl phosphate <=> 3-Phospho-D-glycerate. Reaction R01512.
Step 8: 3-Phospho-D-glycerate <=> 2-Phospho-D-glycerate. Reaction R01518 (gpmI), as in step 3 of module M00003.
Step 9: 2-Phospho-D-glycerate <=> Phosphoenolpyruvate. Reaction R00658 (eno), as in step 2 of module M00003.
Step 10: Phosphoenolpyruvate => Pyruvate. ATP + Pyruvate <=> ADP + Phosphoenolpyruvate (R00200, EC 2.7.1.40). Catalysed by pyruvate kinase: pyk (LZ023_10005).

Further reactions
* alpha-D-Glucose <=> beta-D-Glucose (R01602, EC 5.1.3.3). Catalysed by aldose 1-epimerase: LZ023_25375.
* alpha-D-Glucose 6-phosphate <=> beta-D-Glucose 6-phosphate (R02739, EC 5.3.1.9). Catalysed by glucose-6-phosphate isomerase: pgi.
* alpha-D-Glucose 6-phosphate <=> beta-D-Fructose 6-phosphate (R02740, EC 5.3.1.9). Catalysed by glucose-6-phosphate isomerase: pgi.
* D-Glyceraldehyde 3-phosphate => 3-Phospho-D-glycerate. D-Glyceraldehyde 3-phosphate + NADP+ + H2O <=> 3-Phospho-D-glycerate + NADPH + H+ (R01058, EC 1.2.1.9). Catalysed by glyceraldehyde-3-phosphate dehydrogenase (NADP+): LZ023_24160.
* Acetate => Acetyl-CoA. ATP + Acetate + CoA <=> AMP + Diphosphate + Acetyl-CoA (R00235, EC 6.2.1.1). Catalysed by acetyl-CoA synthetase: acs (LZ023_00305), acs (LZ023_31380).
* Acetaldehyde <=> Acetate. Acetaldehyde + NAD+ + H2O <=> Acetate + NADH + H+ (R00710, EC 1.2.1.3). Catalysed by aldehyde dehydrogenase (NAD+): LZ023_14855, LZ023_20220.
* Ethanol <=> Acetaldehyde. Ethanol + NADP+ <=> Acetaldehyde + NADPH + H+ (R00746, EC 1.1.1.2). Catalysed by alcohol dehydrogenase (NADP+): LZ023_29215.
* Ethanol <=> Acetaldehyde. Ethanol + NAD+ <=> Acetaldehyde + NADH + H+ (R00754, EC 1.1.1.1). Catalysed by alcohol dehydrogenase, propanol-preferring: LZ023_19870; alcohol dehydrogenase: yiaY (LZ023_10775).
* D-Glucose 1-phosphate <=> alpha-D-Glucose 6-phosphate (R00959, EC 5.4.2.2). Catalysed by phosphoglucomutase: pgm (LZ023_21135); phosphomannomutase / phosphoglucomutase: algC (LZ023_05285).
* Ethanol => Acetaldehyde. Ethanol + Ubiquinone <=> Acetaldehyde + Ubiquinol (R09479, EC 1.1.5.5). Catalysed by alcohol dehydrogenase (quinone), dehydrogenase subunit: LZ023_24490.

Modules complete in this genome
* Glycolysis, core module involving three-carbon compounds (M00002)
* Gluconeogenesis, oxaloacetate => fructose-6P (M00003)
* Pyruvate oxidation, pyruvate => acetyl-CoA (M00307)
